MapMan bin: Nucleotide metabolism > purines > ribonucleotide (RN) anabolism > phosphoribosyldiphosphate 5-amidotransferase
Species: Salvia bowleyana
Database: MapMan bin assignment (PLAZA 5.0)
Identifier: 6.1.1.1
Parent bin: Nucleotide metabolism > purines > ribonucleotide (RN) anabolism

Genes assigned to this bin (2):
- SalBow6G6306
- SalBow3G3567
